Phenylalanine metabolism - Subtercola endophyticus
KEGG pathway suba00360
Organism: Subtercola endophyticus (Prokaryotes > Bacteria > Actinomycetota > Subtercola)
Derived from the reference map by orthology, which does not show that the pathway is active here.
Class: Metabolism > Amino acid metabolism

Reactions:
  trans-Cinnamate => cis-3-(3-Carboxyethenyl)-3,5-cyclohexadiene-1,2-diol. trans-Cinnamate + Oxygen + NADH + H+ <=> cis-3-(3-Carboxyethenyl)-3,5-cyclohexadiene-1,2-diol + NAD+ (R06783, EC 1.14.12.19). Catalysed by 3-phenylpropionate/trans-cinnamate dioxygenase ferredoxin reductase component: LQ955_00105; 3-phenylpropionate/trans-cinnamate dioxygenase ferredoxin component: LQ955_06275.
  5-Carboxy-2-pentenoyl-CoA => (3S)-3-Hydroxyadipyl-CoA. 5-Carboxy-2-pentenoyl-CoA + H2O <=> (3S)-3-Hydroxyadipyl-CoA (R06942, EC 4.2.1.17). Catalysed by enoyl-CoA hydratase: LQ955_14030.
  (3S)-3-Hydroxyadipyl-CoA => 3-Oxoadipyl-CoA. (3S)-3-Hydroxyadipyl-CoA + NAD+ <=> 3-Oxoadipyl-CoA + NADH + H+ (R06941, EC 1.1.1.157). Catalysed by 3-hydroxybutyryl-CoA dehydrogenase: LQ955_19985.
  Phenylpropanoate => cis-3-(Carboxy-ethyl)-3,5-cyclo-hexadiene-1,2-diol. Phenylpropanoate + Oxygen + NADH + H+ <=> cis-3-(Carboxy-ethyl)-3,5-cyclo-hexadiene-1,2-diol + NAD+ (R06782, EC 1.14.12.19). Catalysed by 3-phenylpropionate/trans-cinnamate dioxygenase ferredoxin reductase component: LQ955_00105; 3-phenylpropionate/trans-cinnamate dioxygenase ferredoxin component: LQ955_06275.
  Phenylpyruvate <=> L-Phenylalanine. L-Phenylalanine + 2-Oxoglutarate <=> Phenylpyruvate + L-Glutamate (R00694, EC 2.6.1.1, 2.6.1.9). Catalysed by aspartate aminotransferase: LQ955_13245; histidinol-phosphate aminotransferase: LQ955_08290, LQ955_16015.
  2-Phenylacetamide => Phenylacetic acid. 2-Phenylacetamide + H2O <=> Phenylacetic acid + Ammonia (R02540, EC 3.5.1.4). Catalysed by amidase: LQ955_10825, LQ955_17030.
  Phenethylamine <=> Phenylacetaldehyde. Phenethylamine + Oxygen + H2O <=> Phenylacetaldehyde + Ammonia + Hydrogen peroxide (R02613, EC 1.4.3.21). Catalysed by primary-amine oxidase: LQ955_16635.
